Homologous recombination - Deinococcus radiopugnans
KEGG pathway dsw03440
Organism: Deinococcus radiopugnans (Prokaryotes > Bacteria > Deinococcota > Deinococcus)
Derived from the reference map by orthology, which does not show that the pathway is active here.
Class: Genetic Information Processing > Replication and repair

[Genes]
QR90_16080: single-stranded DNA exonuclease RecJ [K07462; EC 3.1.-.-]
QR90_15375: single-stranded DNA-binding protein [K03111]
QR90_10970: DNA recombination protein RecO [K03584]
QR90_00685: recombinase RecR [K06187]
QR90_05880: recombinase RecA [K03553]
QR90_10320: DNA polymerase I [K02335; EC 2.7.7.7]
ruvA (QR90_03340): ATP-dependent DNA helicase RuvA [K03550]
QR90_03915: ATP-dependent DNA helicase RuvB [K03551; EC 5.6.2.4]
QR90_01795: crossover junction endodeoxyribonuclease RuvC [K01159; EC 3.1.21.10]
QR90_11645: ATP-dependent DNA helicase RecG [K03655; EC 5.6.2.4]
QR90_02625: exodeoxyribonuclease V [K03581; EC 3.1.11.5]
QR90_00010: DNA polymerase III subunit beta [K02338; EC 2.7.7.7]
QR90_06025: DNA polymerase III subunit gamma/tau [K02343; EC 2.7.7.7]
QR90_04735: DNA polymerase III subunit delta [K02340; EC 2.7.7.7]
QR90_00190: DNA polymerase III [K02341; EC 2.7.7.7]
QR90_03460: DNA polymerase III subunit epsilon [K02342; EC 2.7.7.7]
QR90_09660: primosomal protein N' [K04066; EC 5.6.2.4]
